# Terpenoid backbone biosynthesis - Mycobacterium xenopi
KEGG pathway mxe00900
Organism: Mycobacterium xenopi (Prokaryotes > Bacteria > Actinomycetota > Mycobacterium)
Derived from the reference map by orthology, which does not show that the pathway is active here.
Class: Metabolism > Metabolism of terpenoids and polyketides

Terpenoids, also known as isoprenoids, are a large class of natural products consisting of isoprene (C5) units. There are two biosynthetic pathways, the mevalonate pathway and the non-mevalonate pathway or the MEP/DOXP pathway, for the terpenoid building blocks: isopentenyl diphosphate (IPP) and dimethylallyl diphosphate (DMAPP). The action of prenyltransferases then generates higher-order building blocks: geranyl diphosphate (GPP), farsenyl diphosphate (FPP), and geranylgeranyl diphosphate (GGPP), which are the precursors of monoterpenoids (C10), sesquiterpenoids (C15), and diterpenoids (C20), respectively. Condensation of these building blocks gives rise to the precursors of sterols (C30) and carotenoids (C40). The MEP/DOXP pathway is absent in higher animals and fungi, but in green plants the MEP/DOXP and mevalonate pathways co-exist in separate cellular compartments. The MEP/DOXP pathway, operating in the plastids, is responsible for the formation of essential oil monoterpenes and linalyl acetate, some sesquiterpenes, diterpenes, and carotenoids and phytol. The mevalonate pathway, operating in the cytosol, gives rise to triterpenes, sterols, and most sesquiterpenes.

## C5 isoprenoid biosynthesis, non-mevalonate pathway (module M00096, complete in this genome)
(1) D-Glyceraldehyde 3-phosphate + Pyruvate <=> 1-Deoxy-D-xylulose 5-phosphate. Pyruvate + D-Glyceraldehyde 3-phosphate <=> 1-Deoxy-D-xylulose 5-phosphate + CO2 (R05636, EC 2.2.1.7). Catalysed by 1-deoxy-D-xylulose-5-phosphate synthase: dxs_1 (MYXE_31010), dxs_2 (MYXE_43210).
(2) 1-Deoxy-D-xylulose 5-phosphate => 2-C-Methyl-D-erythritol 4-phosphate. 2-C-Methyl-D-erythritol 4-phosphate + NADP+ <=> 1-Deoxy-D-xylulose 5-phosphate + NADPH + H+ (R05688, EC 1.1.1.267). Catalysed by 1-deoxy-D-xylulose-5-phosphate reductoisomerase: dxr (MYXE_32630).
(3) 2-C-Methyl-D-erythritol 4-phosphate => 4-(Cytidine 5'-diphospho)-2-C-methyl-D-erythritol. 2-C-Methyl-D-erythritol 4-phosphate + CTP <=> 4-(Cytidine 5'-diphospho)-2-C-methyl-D-erythritol + Diphosphate (R05633, EC 2.7.7.60). Catalysed by 2-C-methyl-D-erythritol 4-phosphate cytidylyltransferase: ispD (MYXE_04940).
(4) 4-(Cytidine 5'-diphospho)-2-C-methyl-D-erythritol => 2-Phospho-4-(cytidine 5'-diphospho)-2-C-methyl-D-erythritol. 4-(Cytidine 5'-diphospho)-2-C-methyl-D-erythritol + ATP <=> 2-Phospho-4-(cytidine 5'-diphospho)-2-C-methyl-D-erythritol + ADP (R05634, EC 2.7.1.148). Catalysed by 4-diphosphocytidyl-2-C-methyl-D-erythritol kinase: ispE (MYXE_13120).
(5) 2-Phospho-4-(cytidine 5'-diphospho)-2-C-methyl-D-erythritol => 2-C-Methyl-D-erythritol 2,4-cyclodiphosphate. 2-Phospho-4-(cytidine 5'-diphospho)-2-C-methyl-D-erythritol <=> 2-C-Methyl-D-erythritol 2,4-cyclodiphosphate + CMP (R05637, EC 4.6.1.12). Catalysed by 2-C-methyl-D-erythritol 2,4-cyclodiphosphate synthase: ispF (MYXE_04950).
(6) 2-C-Methyl-D-erythritol 2,4-cyclodiphosphate => 1-Hydroxy-2-methyl-2-butenyl 4-diphosphate. 2-C-Methyl-D-erythritol 2,4-cyclodiphosphate + 2 Reduced ferredoxin <=> 1-Hydroxy-2-methyl-2-butenyl 4-diphosphate + H2O + 2 Oxidized ferredoxin (R08689, EC 1.17.7.1). Catalysed by (E)-4-hydroxy-3-methylbut-2-enyl-diphosphate synthase: ispG (MYXE_32610). Alternatively: 1-Hydroxy-2-methyl-2-butenyl 4-diphosphate + H2O + Oxidized flavodoxin <=> 2-C-Methyl-D-erythritol 2,4-cyclodiphosphate + Reduced flavodoxin (R10859, EC 1.17.7.3). Catalysed by (E)-4-hydroxy-3-methylbut-2-enyl-diphosphate synthase: ispG.
(7) 1-Hydroxy-2-methyl-2-butenyl 4-diphosphate => Isopentenyl diphosphate. 1-Hydroxy-2-methyl-2-butenyl 4-diphosphate + 2 Reduced ferredoxin + 2 H+ <=> Isopentenyl diphosphate + 2 Oxidized ferredoxin + H2O (R05884, EC 1.17.7.4). Catalysed by 4-hydroxy-3-methylbut-2-en-1-yl diphosphate reductase: ispH1 (MYXE_14050).
(8) Isopentenyl diphosphate <=> Dimethylallyl diphosphate (R01123, EC 5.3.3.2). Catalysed by isopentenyl-diphosphate Delta-isomerase: MYXE_12150, idi (MYXE_43230).

## C10-C20 isoprenoid biosynthesis, bacteria (module M00364, complete in this genome)
(1) Dimethylallyl diphosphate + Isopentenyl diphosphate => Geranyl diphosphate. Dimethylallyl diphosphate + Isopentenyl diphosphate <=> Diphosphate + Geranyl diphosphate (R01658, EC 2.5.1.1). Catalysed by geranylgeranyl diphosphate synthase, type I: MYXE_21760, MYXE_43250.
(2) Geranyl diphosphate + Isopentenyl diphosphate => trans,trans-Farnesyl diphosphate. Geranyl diphosphate + Isopentenyl diphosphate <=> Diphosphate + trans,trans-Farnesyl diphosphate (R02003, EC 2.5.1.10). Catalysed by geranylgeranyl diphosphate synthase, type I: MYXE_21760, MYXE_43250.
(3) trans,trans-Farnesyl diphosphate + Isopentenyl diphosphate => Geranylgeranyl diphosphate. trans,trans-Farnesyl diphosphate + Isopentenyl diphosphate <=> Diphosphate + Geranylgeranyl diphosphate (R02061, EC 2.5.1.29). Catalysed by geranylgeranyl diphosphate synthase, type I: MYXE_21760, MYXE_43250.

## Further reactions
- Acetyl-CoA <=> Acetoacetyl-CoA. 2 Acetyl-CoA <=> CoA + Acetoacetyl-CoA (R00238, EC 2.3.1.9). Catalysed by acetyl-CoA C-acetyltransferase: MYXE_05190, fadA5 (MYXE_06040), ltp3 (MYXE_06240), MYXE_08300, fadA (MYXE_11530), MYXE_12550, fadA3 (MYXE_13680), fadA4 (MYXE_16490), MYXE_16810, MYXE_25500, MYXE_42600, fadA2 (MYXE_46190).
- Geranyl diphosphate + Isopentenyl diphosphate => 2-cis,6-trans-Farnesyl diphosphate. Geranyl diphosphate + Isopentenyl diphosphate <=> 2-cis,6-trans-Farnesyl diphosphate + Diphosphate (R08528, EC 2.5.1.68). Catalysed by short-chain Z-isoprenyl diphosphate synthase: MYXE_13840.
- 2-cis,6-trans-Farnesyl diphosphate => trans,octacis-Decaprenyl diphosphate. 2-cis,6-trans-Farnesyl diphosphate + 7 Isopentenyl diphosphate <=> trans,octacis-Decaprenyl diphosphate + 7 Diphosphate (R09244, EC 2.5.1.86). Catalysed by trans,polycis-decaprenyl diphosphate synthase: uppS (MYXE_19080).
- 1-Hydroxy-2-methyl-2-butenyl 4-diphosphate => Dimethylallyl diphosphate. Dimethylallyl diphosphate + 2 Oxidized ferredoxin + H2O <=> 1-Hydroxy-2-methyl-2-butenyl 4-diphosphate + 2 Reduced ferredoxin + 2 H+ (R08210, EC 1.17.7.4). Catalysed by 4-hydroxy-3-methylbut-2-en-1-yl diphosphate reductase: ispH1.

## Compounds on the reference map, across all species
Pyruvate; Acetyl-CoA; D-Glyceraldehyde 3-phosphate; Isopentenyl diphosphate; Dimethylallyl diphosphate; Acetoacetyl-CoA; Geranyl diphosphate; Geranylgeranyl diphosphate; (S)-3-Hydroxy-3-methylglutaryl-CoA; (R)-Mevalonate; trans,trans-Farnesyl diphosphate; (R)-5-Phosphomevalonate; (2E,6E)-Farnesol; (R)-5-Diphosphomevalonate; all-trans-Hexaprenyl diphosphate; cis-1,4-Polyisoprene; 2-trans,6-trans-Farnesal; all-trans-Nonaprenyl diphosphate; all-trans-Octaprenyl diphosphate; all-trans-Heptaprenyl diphosphate; Protein C-terminal S-farnesyl-L-cysteine; di-trans,poly-cis-Undecaprenyl diphosphate; Protein C-terminal S-farnesyl-L-cysteine methyl ester; Phytyl diphosphate; ditrans,polycis-Polyprenyl diphosphate; Polyprenol; 2-C-Methyl-D-erythritol 4-phosphate; 4-(Cytidine 5'-diphospho)-2-C-methyl-D-erythritol; 2-Phospho-4-(cytidine 5'-diphospho)-2-C-methyl-D-erythritol; 1-Deoxy-D-xylulose 5-phosphate; 2-C-Methyl-D-erythritol 2,4-cyclodiphosphate; 1-Hydroxy-2-methyl-2-butenyl 4-diphosphate; Isoprene; 2-cis,6-trans-Farnesyl diphosphate; all-trans-Decaprenyl diphosphate; trans,octacis-Decaprenyl diphosphate; Farnesylcysteine; 2-cis,6-cis-Farnesyl diphosphate; tritrans,heptacis-Undecaprenyl diphosphate; trans,polycis-Polyprenyl diphosphate; S-Farnesyl protein; trans,trans-Farnesyl phosphate; Isopentenyl phosphate; (R)-Mevalonate 3-phosphate; (R)-Mevalonate 3,5-bisphosphate; trans-Anhydromevalonate 5-phosphate

## Modules complete in this genome
- C10-C20 isoprenoid biosynthesis, bacteria (M00364)
- C10-C20 isoprenoid biosynthesis, archaea (M00365)
- C5 isoprenoid biosynthesis, non-mevalonate pathway (M00096)

## Related pathways
- Glycolysis / Gluconeogenesis; Steroid biosynthesis; Ubiquinone and other terpenoid-quinone biosynthesis; Cysteine and methionine metabolism; Carotenoid biosynthesis
